Tyrosine metabolism in unclassified Ruminococcus (metagenomic species pangenome msp_0322)
Subsystem of Gut microbiome atlas model msp_0322, a genome-scale metabolic model of unclassified Ruminococcus (metagenomic species pangenome msp_0322). It holds 5 reactions.
The model file names no subsystems; reactions are grouped by the subsystem or pathway that their identifiers have in BiGG, VMH, KEGG or MetaCyc, so a group may be only a fragment of its pathway.

1. 4-Hydroxyphenylacetate:CoA ligase (AMP-forming), EC 6.2.1.30, 6.2.1.-
   ATP + CoA + H+ + 4-Hydroxyphenylacetate → PPi + AMP + 4-Hydroxyphenylacetyl-CoA  (cytosol)

2. 3-(4-Hydroxyphenyl)pyruvate keto-enol-isomerase, EC 5.3.2.1
   4-Hydroxy-enol-phenylpyruvate → p-hydroxyphenylpyruvate  (cytosol)

3. 5-carboxymethyl-2-hydroxymuconic-semialdehyde:NAD+ oxidoreductase, EC 1.2.1.45, 1.2.1.60
   H2O + NAD + 5-Carboxymethyl-2-hydroxymuconic semialdehyde → NADH + 2 H+ + 5-Carboxymethyl-2-hydroxymuconate  (cytosol)

4. 5-Carboxymethyl-2-hydroxymuconic-semialdehyde:NADP+ oxidoreductase, EC 1.2.1.45
   H2O + NADP + 5-Carboxymethyl-2-hydroxymuconic semialdehyde → NADPH + 2 H+ + 5-Carboxymethyl-2-hydroxymuconate  (cytosol)

5. 3,4-Dihydroxyphenylethyleneglycol:NAD+ oxidoreductase, EC 1.1.1.1
   NADH + H+ + 3,4-Dihydroxymandelaldehyde → NAD + 3,4-Dihydroxyphenylethyleneglycol  (cytosol)